Phytohormone action > strigolactone > biosynthesis > oxidoreductase (LBO)
Tarenaya hassleriana, MapMan bin assignment (PLAZA 5.0)

Identifier: 11.9.1.5
Parent bin: Phytohormone action > strigolactone > biosynthesis

Genes assigned to this bin (1):
- THA.LOC104808943
